A KEGG organism pathway
Organism: Actinobacillus lignieresii (Prokaryotes > Bacteria > other Gammaproteobacteria > Actinobacillus)
Genes are placed on KEGG's reference pathway by orthology. The organism may not use every step.

Reactions
* L-Tyrosine => L-Tyrosyl-tRNA(Tyr). ATP + L-Tyrosine + tRNA(Tyr) <=> AMP + Diphosphate + L-Tyrosyl-tRNA(Tyr) (R02918, EC 6.1.1.1). Catalysed by tyrosyl-tRNA synthetase: tyrS (NCTC10568_01746).
* L-Alanine => L-Alanyl-tRNA. ATP + L-Alanine + tRNA(Ala) <=> AMP + Diphosphate + L-Alanyl-tRNA (R03038, EC 6.1.1.7). Catalysed by alanyl-tRNA synthetase: alaS_2 (NCTC10568_00788).
* L-Arginine => L-Arginyl-tRNA(Arg). ATP + L-Arginine + tRNA(Arg) <=> AMP + Diphosphate + L-Arginyl-tRNA(Arg) (R03646, EC 6.1.1.19). Catalysed by arginyl-tRNA synthetase: argS (NCTC10568_00041).
* L-Asparagine => L-Asparaginyl-tRNA(Asn). ATP + L-Asparagine + tRNA(Asn) <=> AMP + Diphosphate + L-Asparaginyl-tRNA(Asn) (R03648, EC 6.1.1.22). Catalysed by asparaginyl-tRNA synthetase: asnC_1 (NCTC10568_00767).
* L-Cysteine => L-Cysteinyl-tRNA(Cys). ATP + L-Cysteine + tRNA(Cys) <=> AMP + Diphosphate + L-Cysteinyl-tRNA(Cys) (R03650, EC 6.1.1.16). Catalysed by cysteinyl-tRNA synthetase: cysS (NCTC10568_00378).
* L-Glutamine => Glutaminyl-tRNA. ATP + L-Glutamine + tRNA(Gln) <=> AMP + Diphosphate + Glutaminyl-tRNA (R03652, EC 6.1.1.18). Catalysed by glutaminyl-tRNA synthetase: glnS (NCTC10568_00762).
* Glycine => Glycyl-tRNA(Gly). ATP + Glycine + tRNA(Gly) <=> AMP + Diphosphate + Glycyl-tRNA(Gly) (R03654, EC 6.1.1.14). Catalysed by glycyl-tRNA synthetase alpha chain: glyQ (NCTC10568_02177); glycyl-tRNA synthetase beta chain: glyS (NCTC10568_02179).
* L-Histidine => L-Histidyl-tRNA(His). ATP + L-Histidine + tRNA(His) <=> AMP + Diphosphate + L-Histidyl-tRNA(His) (R03655, EC 6.1.1.21). Catalysed by histidyl-tRNA synthetase: hisS (NCTC10568_01468).
* L-Isoleucine => L-Isoleucyl-tRNA(Ile). ATP + L-Isoleucine + tRNA(Ile) <=> AMP + Diphosphate + L-Isoleucyl-tRNA(Ile) (R03656, EC 6.1.1.5). Catalysed by isoleucyl-tRNA synthetase: ileS (NCTC10568_00046).
* L-Leucine => L-Leucyl-tRNA. ATP + L-Leucine + tRNA(Leu) <=> AMP + Diphosphate + L-Leucyl-tRNA (R03657, EC 6.1.1.4). Catalysed by leucyl-tRNA synthetase: leuS (NCTC10568_00424).
* L-Lysine => L-Lysyl-tRNA. ATP + L-Lysine + tRNA(Lys) <=> AMP + Diphosphate + L-Lysyl-tRNA (R03658, EC 6.1.1.6). Catalysed by lysyl-tRNA synthetase, class II: lysS (NCTC10568_00544).
* L-Methionine => L-Methionyl-tRNA. ATP + L-Methionine + tRNA(Met) <=> AMP + Diphosphate + L-Methionyl-tRNA (R03659, EC 6.1.1.10). Catalysed by methionyl-tRNA synthetase: metG (NCTC10568_01171).
* L-Methionyl-tRNA + 10-Formyltetrahydrofolate <=> Tetrahydrofolate + N-Formylmethionyl-tRNA (R03940, EC 2.1.2.9). Catalysed by methionyl-tRNA formyltransferase: fmt (NCTC10568_01945).
* L-Phenylalanine => L-Phenylalanyl-tRNA(Phe). ATP + L-Phenylalanine + tRNA(Phe) <=> AMP + Diphosphate + L-Phenylalanyl-tRNA(Phe) (R03660, EC 6.1.1.20). Catalysed by phenylalanyl-tRNA synthetase alpha chain: pheS (NCTC10568_00845); phenylalanyl-tRNA synthetase beta chain: pheT (NCTC10568_00844).
* L-Proline => L-Prolyl-tRNA(Pro). ATP + L-Proline + tRNA(Pro) <=> AMP + Diphosphate + L-Prolyl-tRNA(Pro) (R03661, EC 6.1.1.15). Catalysed by prolyl-tRNA synthetase: proS (NCTC10568_02208).
* L-Serine => L-Seryl-tRNA(Ser). ATP + L-Serine + tRNA(Ser) <=> AMP + Diphosphate + L-Seryl-tRNA(Ser) (R03662, EC 6.1.1.11). Catalysed by seryl-tRNA synthetase: serS (NCTC10568_00428).
* L-Threonine => L-Threonyl-tRNA(Thr). ATP + L-Threonine + tRNA(Thr) <=> AMP + Diphosphate + L-Threonyl-tRNA(Thr) (R03663, EC 6.1.1.3). Catalysed by threonyl-tRNA synthetase: thrS (NCTC10568_01323).
* L-Tryptophan => L-Tryptophanyl-tRNA(Trp). ATP + L-Tryptophan + tRNA(Trp) <=> AMP + Diphosphate + L-Tryptophanyl-tRNA(Trp) (R03664, EC 6.1.1.2). Catalysed by tryptophanyl-tRNA synthetase: trpS (NCTC10568_02289).
* L-Valine => L-Valyl-tRNA(Val). ATP + L-Valine + tRNA(Val) <=> AMP + Diphosphate + L-Valyl-tRNA(Val) (R03665, EC 6.1.1.9). Catalysed by valyl-tRNA synthetase: valS (NCTC10568_01783).
* L-Aspartate => L-Aspartyl-tRNA(Asp). tRNA(Asp) + L-Aspartate + ATP <=> L-Aspartyl-tRNA(Asp) + Diphosphate + AMP (R05577, EC 6.1.1.12). Catalysed by aspartyl-tRNA synthetase: aspS (NCTC10568_01438).
* L-Glutamate => L-Glutamyl-tRNA(Glu). tRNA(Glu) + L-Glutamate + ATP <=> L-Glutamyl-tRNA(Glu) + Diphosphate + AMP (R05578, EC 6.1.1.17). Catalysed by glutamyl-tRNA synthetase: gltX (NCTC10568_01583).
* L-Serine => L-Seryl-tRNA(Sec). ATP + L-Serine + tRNA(Sec) <=> AMP + Diphosphate + L-Seryl-tRNA(Sec) (R08218, EC 6.1.1.11). Catalysed by seryl-tRNA synthetase: serS.
* L-Seryl-tRNA(Sec) => L-Selenocysteinyl-tRNA(Sec). L-Seryl-tRNA(Sec) + Selenophosphoric acid <=> L-Selenocysteinyl-tRNA(Sec) + Orthophosphate (R08219, EC 2.9.1.1). Catalysed by L-seryl-tRNA(Ser) seleniumtransferase: selA (NCTC10568_01918).

Other genes on the map
* NCTC10568_01584: tRNA-Ala [K14218]
* NCTC10568_00069: tRNA-Ala [K14218]
* NCTC10568_01702: tRNA-Ala [K14218]
* NCTC10568_02009: tRNA-Ala [K14218]
* NCTC10568_01690: tRNA-Arg [K14219]
* NCTC10568_01691: tRNA-Arg [K14219]
* NCTC10568_00396: tRNA-Arg [K14219]
* NCTC10568_01895: tRNA-Arg [K14219]
* NCTC10568_01215: tRNA-Asn [K14220]
* NCTC10568_02117: tRNA-Asn [K14220]
* NCTC10568_02119: tRNA-Asn [K14220]
* NCTC10568_01592: tRNA-Asp [K14221]
* NCTC10568_01593: tRNA-Asp [K14221]
* NCTC10568_01887: tRNA-Asp [K14221]
* NCTC10568_00587: tRNA-Cys [K14222]
* NCTC10568_01423: tRNA-Gln [K14223]
* NCTC10568_01424: tRNA-Gln [K14223]
* NCTC10568_01286: tRNA-Glu [K14224]
* NCTC10568_01891: tRNA-Glu [K14224]
* NCTC10568_02222: tRNA-Glu [K14224]
* NCTC10568_01660: tRNA-Gly [K14225]
* NCTC10568_00586: tRNA-Gly [K14225]
* NCTC10568_01655: tRNA-Gly [K14225]
* NCTC10568_01658: tRNA-Gly [K14225]
* NCTC10568_01851: tRNA-Gly [K14225]
* NCTC10568_01894: tRNA-His [K14226]
* NCTC10568_00068: tRNA-Ile [K14227]
* NCTC10568_01703: tRNA-Ile [K14227]
* NCTC10568_02010: tRNA-Ile [K14227]
* NCTC10568_01425: tRNA-Leu [K14228]
* NCTC10568_00536: tRNA-Leu [K14228]
* NCTC10568_01656: tRNA-Leu [K14228]
* NCTC10568_01657: tRNA-Leu [K14228]
* NCTC10568_01659: tRNA-Leu [K14228]
* NCTC10568_00690: tRNA-Leu [K14228]
* NCTC10568_02195: tRNA-Lys [K14229]
* NCTC10568_02196: tRNA-Lys [K14229]
* NCTC10568_02197: tRNA-Lys [K14229]
* NCTC10568_00538: tRNA-Met [K14230]
* NCTC10568_00822: tRNA-Met [K14230]
* NCTC10568_01426: tRNA-Met [K14230]
* NCTC10568_01087: tRNA-Met [K14230]
* NCTC10568_02116: tRNA-Phe [K14231]
* NCTC10568_02118: tRNA-Phe [K14231]
* NCTC10568_00395: tRNA-Pro [K14232]
* NCTC10568_01893: tRNA-Pro [K14232]
* NCTC10568_02375: tRNA-Ser [K14233]
* NCTC10568_02376: tRNA-Ser [K14233]
* NCTC10568_01692: tRNA-Ser [K14233]
* NCTC10568_01308: tRNA-Ser [K14233]
* NCTC10568_01850: tRNA-Thr [K14234]
* NCTC10568_01847: tRNA-Thr [K14234]
* NCTC10568_01853: tRNA-Thr [K14234]
* NCTC10568_01886: tRNA-Trp [K14235]
* NCTC10568_01852: tRNA-Tyr [K14236]
* NCTC10568_00670: tRNA-Val [K14237]
* NCTC10568_01579: tRNA-Val [K14237]
* NCTC10568_01580: tRNA-Val [K14237]
* NCTC10568_01581: tRNA-Val [K14237]
* NCTC10568_01582: tRNA-Val [K14237]
* NCTC10568_01919: tRNA-Sec [K14238]

The pathway described above: Aminoacyl-tRNA biosynthesis - Actinobacillus lignieresii
KEGG pathway alig00970
Class: Genetic Information Processing > Translation
